Organism: Comamonas serinivorans. Proteins placed by automatic annotation (unreviewed entries).

Other members. Genes: CCO03_10410 (A0A1Y0EN27)

Pathway: nitrate reduction (assimilation) (nitrogen metabolism) in Comamonas serinivorans.
